Pathway: Glycine, serine and threonine metabolism - Vibrio owensii
KEGG pathway vow00260
Organism: Vibrio owensii (Prokaryotes > Bacteria > other Gammaproteobacteria > Vibrio)
Projected from a reference pathway through KEGG orthologs, so not all of it need apply to this organism.
Class: Metabolism > Amino acid metabolism

Serine is derived from 3-phospho-D-glycerate, an intermediate of glycolysis, and glycine is derived from serine. Threonine is an essential amino acid, which animals cannot synthesize. In bacteria and plants, threonine is derived from aspartate.

Threonine biosynthesis, aspartate => homoserine => threonine (module M00018, complete in this genome)
(1) L-Aspartate => 4-Phospho-L-aspartate. ATP + L-Aspartate <=> ADP + 4-Phospho-L-aspartate (R00480, EC 2.7.2.4). Catalysed by aspartate kinase: A9237_10170, A9237_11105, A9237_16095; bifunctional aspartokinase / homoserine dehydrogenase 1: A9237_05920; bifunctional aspartokinase / homoserine dehydrogenase 2: metL (A9237_09890).
(2) 4-Phospho-L-aspartate => L-Aspartate 4-semialdehyde. L-Aspartate 4-semialdehyde + Orthophosphate + NADP+ <=> 4-Phospho-L-aspartate + NADPH + H+ (R02291, EC 1.2.1.11). Catalysed by aspartate-semialdehyde dehydrogenase: A9237_13115, A9237_13420.
(3) L-Aspartate 4-semialdehyde <=> L-Homoserine. L-Homoserine + NAD+ <=> L-Aspartate 4-semialdehyde + NADH + H+ (R01773, EC 1.1.1.3). Catalysed by bifunctional aspartokinase / homoserine dehydrogenase 1: A9237_05920; bifunctional aspartokinase / homoserine dehydrogenase 2: metL. Alternatively: L-Homoserine + NADP+ <=> L-Aspartate 4-semialdehyde + NADPH + H+ (R01775, EC 1.1.1.3). Catalysed by bifunctional aspartokinase / homoserine dehydrogenase 1: A9237_05920; bifunctional aspartokinase / homoserine dehydrogenase 2: metL.
(4) L-Homoserine => O-Phospho-L-homoserine. ATP + L-Homoserine <=> ADP + O-Phospho-L-homoserine (R01771, EC 2.7.1.39). Catalysed by homoserine kinase: A9237_05915.
(5) O-Phospho-L-homoserine => L-Threonine. O-Phospho-L-homoserine + H2O <=> L-Threonine + Orthophosphate (R01466, EC 4.2.3.1). Catalysed by threonine synthase: A9237_05910.

Ectoine biosynthesis, aspartate => ectoine (module M00033, complete in this genome)
(1) L-Aspartate => 4-Phospho-L-aspartate. Reaction R00480 (A9237_10170, A9237_11105, A9237_16095, A9237_05920, metL), as in step 1 of module M00018.
(2) 4-Phospho-L-aspartate => L-Aspartate 4-semialdehyde. Reaction R02291 (A9237_13115, A9237_13420), as in step 2 of module M00018.
(3) L-Aspartate 4-semialdehyde => L-2,4-Diaminobutanoate. L-Glutamate + L-Aspartate 4-semialdehyde <=> 2-Oxoglutarate + L-2,4-Diaminobutanoate (R06977, EC 2.6.1.76). Catalysed by diaminobutyrate-2-oxoglutarate transaminase: A9237_14580, A9237_16085.
(4) L-2,4-Diaminobutanoate => N(gamma)-Acetyldiaminobutyrate. L-2,4-Diaminobutanoate + Acetyl-CoA <=> N(gamma)-Acetyldiaminobutyrate + CoA (R06978, EC 2.3.1.178). Catalysed by L-2,4-diaminobutyric acid acetyltransferase: A9237_16080.
(5) N(gamma)-Acetyldiaminobutyrate => Ectoine. N(gamma)-Acetyldiaminobutyrate <=> H2O + Ectoine (R06979, EC 4.2.1.108). Catalysed by L-ectoine synthase: A9237_16090.

Serine biosynthesis, glycerate-3P => serine (module M00020, complete in this genome)
(1) 3-Phospho-D-glycerate <=> 3-Phosphonooxypyruvate. 3-Phospho-D-glycerate + NAD+ <=> 3-Phosphonooxypyruvate + NADH + H+ (R01513, EC 1.1.1.95). Catalysed by D-3-phosphoglycerate dehydrogenase / 2-oxoglutarate reductase: A9237_10880.
(2) 3-Phosphonooxypyruvate <=> O-Phospho-L-serine. O-Phospho-L-serine + 2-Oxoglutarate <=> 3-Phosphonooxypyruvate + L-Glutamate (R04173, EC 2.6.1.52). Catalysed by phosphoserine aminotransferase: A9237_01725.
(3) O-Phospho-L-serine => L-Serine. O-Phospho-L-serine + H2O <=> L-Serine + Orthophosphate (R00582, EC 3.1.3.3). Catalysed by phosphoserine phosphatase: A9237_11765.

Betaine biosynthesis, choline => betaine (module M00555, complete in this genome)
(1) Choline => Betaine aldehyde. Choline + Acceptor <=> Betaine aldehyde + Reduced acceptor (R01025, EC 1.1.99.1). Catalysed by choline dehydrogenase: A9237_22830.
(2) Betaine aldehyde => Betaine. Betaine aldehyde + NAD+ + H2O <=> Betaine + NADH + 2 H+ (R02565, EC 1.2.1.8). Catalysed by betaine-aldehyde dehydrogenase: A9237_22835. Alternatively: Betaine aldehyde + NADP+ + H2O <=> Betaine + NADPH + 2 H+ (R02566, EC 1.2.1.8). Catalysed by betaine-aldehyde dehydrogenase: A9237_22835.

Glycine cleavage system (module M00621, complete in this genome)
(1) Glycine + Lipoylprotein <=> [Protein]-S8-aminomethyldihydrolipoyllysine + CO2 (R03425, EC 1.4.4.2). Catalysed by glycine cleavage system P protein (glycine dehydrogenase): A9237_20580.
(2) [Protein]-S8-aminomethyldihydrolipoyllysine + Tetrahydrofolate <=> Dihydrolipoylprotein + 5,10-Methylenetetrahydrofolate + Ammonia (R04125, EC 2.1.2.10). Catalysed by glycine cleavage system T protein (aminomethyltransferase): gcvT (A9237_20600).
(3) Dihydrolipoylprotein => Lipoylprotein. Dihydrolipoylprotein + NAD+ <=> Lipoylprotein + NADH + H+ (R03815, EC 1.8.1.4). Catalysed by dihydrolipoyl dehydrogenase: A9237_09940, A9237_11340.
(4) From the substrate of step 2: Glycine + Tetrahydrofolate => Ammonia + 5,10-Methylenetetrahydrofolate. Glycine + Tetrahydrofolate + NAD+ <=> 5,10-Methylenetetrahydrofolate + Ammonia + CO2 + NADH + H+ (R01221, EC 1.4.1.27). Catalysed by glycine cleavage system P protein (glycine dehydrogenase): A9237_20580; dihydrolipoyl dehydrogenase: A9237_09940, A9237_11340; glycine cleavage system T protein (aminomethyltransferase): gcvT; glycine cleavage system H protein: A9237_20585.

Further reactions
Glycine <=> L-Serine. 5,10-Methylenetetrahydrofolate + Glycine + H2O <=> Tetrahydrofolate + L-Serine (R00945, EC 2.1.2.1). Catalysed by glycine hydroxymethyltransferase: glyA (A9237_04830), glyA (A9237_20590).
L-Serine => Pyruvate. L-Serine <=> Pyruvate + Ammonia (R00220, EC 4.3.1.17, 4.3.1.19). Catalysed by L-serine dehydratase: A9237_14875, A9237_17365, A9237_25330; threonine dehydratase: A9237_08215.
L-Threonine <=> Glycine. L-Threonine <=> Glycine + Acetaldehyde (R00751, EC 4.1.2.48). Catalysed by threonine aldolase: A9237_21595.
Glycine <=> L-2-Amino-3-oxobutanoic acid. Acetyl-CoA + Glycine <=> CoA + L-2-Amino-3-oxobutanoic acid (R00371, EC 2.3.1.29). Catalysed by glycine C-acetyltransferase: A9237_17840.
Glycine <=> Glyoxylate. Glycine + 2-Oxoglutarate <=> Glyoxylate + L-Glutamate (R00372, EC 2.6.1.44). Catalysed by alanine-glyoxylate transaminase / serine-glyoxylate transaminase / serine-pyruvate transaminase: A9237_10185.
Glycine <=> L-Allothreonine. L-Allothreonine <=> Glycine + Acetaldehyde (R06171, EC 4.1.2.48). Catalysed by threonine aldolase: A9237_21595.
L-Threonine => 2-Oxobutanoate. L-Threonine <=> 2-Oxobutanoate + Ammonia (R00996, EC 4.3.1.19). Catalysed by threonine dehydratase: A9237_08215.
L-Threonine => L-2-Amino-3-oxobutanoic acid. L-Threonine + NAD+ <=> L-2-Amino-3-oxobutanoic acid + NADH + H+ (R01465, EC 1.1.1.103). Catalysed by threonine 3-dehydrogenase: A9237_17845.
L-Serine <=> Hydroxypyruvate. L-Serine + Pyruvate <=> Hydroxypyruvate + L-Alanine (R00585, EC 2.6.1.51). Catalysed by alanine-glyoxylate transaminase / serine-glyoxylate transaminase / serine-pyruvate transaminase: A9237_10185.
L-Serine <=> Glycine. L-Serine + Glyoxylate <=> Hydroxypyruvate + Glycine (R00588, EC 2.6.1.45). Catalysed by alanine-glyoxylate transaminase / serine-glyoxylate transaminase / serine-pyruvate transaminase: A9237_10185.
L-Serine <=> D-Serine (R00589, EC 5.1.1.10). Catalysed by amino-acid racemase: A9237_22570.
D-Serine <=> Pyruvate. D-Serine <=> Pyruvate + Ammonia (R00221, EC 4.3.1.18). Catalysed by D-serine dehydratase: A9237_01670.
L-Serine => Phosphatidylserine. CDP-diacylglycerol + L-Serine <=> CMP + Phosphatidylserine (R01800, EC 2.7.8.8). Catalysed by CDP-diacylglycerol---serine O-phosphatidyltransferase: pssA (A9237_09040).
L-Serine => L-Tryptophan. L-Serine + Indoleglycerol phosphate <=> L-Tryptophan + D-Glyceraldehyde 3-phosphate + H2O (R02722, EC 4.2.1.20). Catalysed by tryptophan synthase alpha chain: A9237_14465; tryptophan synthase beta chain: A9237_14470.
D-Glycerate <=> Hydroxypyruvate. D-Glycerate + NAD+ <=> Hydroxypyruvate + NADH + H+ (R01388, EC 1.1.1.29). Catalysed by glycerate dehydrogenase: A9237_10360.
D-Glycerate => 2-Phospho-D-glycerate. D-Glycerate + ATP <=> 2-Phospho-D-glycerate + ADP (R08572, EC 2.7.1.165). Catalysed by glycerate 2-kinase: A9237_16550.
2-Phospho-D-glycerate <=> 3-Phospho-D-glycerate (R01518, EC 5.4.2.11, 5.4.2.12). Catalysed by 2,3-bisphosphoglycerate-dependent phosphoglycerate mutase: A9237_25950; 2,3-bisphosphoglycerate-independent phosphoglycerate mutase: A9237_09520.

Modules complete in this genome
Serine biosynthesis, glycerate-3P => serine (M00020)
Ectoine biosynthesis, aspartate => ectoine (M00033)
Threonine biosynthesis, aspartate => homoserine => threonine (M00018)
Betaine biosynthesis, choline => betaine (M00555)
Glycine cleavage system (M00621)
